Organism: Legionella bozemanae. Proteins placed by automatic annotation (unreviewed entries).

Sub-pathway: glycine from L-serine
Step 1 of 1: glycine hydroxymethyltransferase (EC 2.1.2.1). Genes: glyA (Lboz_2763, A0A0W0RJD8)
  (6R)-5,10-methylene-5,6,7,8-tetrahydrofolate + glycine + H2O = (6S)-5,6,7,8-tetrahydrofolate + L-serine [RHEA:15481]

Pathway: glycine biosynthesis (amino-acid biosynthesis) in Legionella bozemanae.
